Biosynthesis of various plant secondary metabolites - Torulaspora delbrueckii
KEGG pathway tdl00999
Organism: Torulaspora delbrueckii (Eukaryotes > Fungi > Ascomycetes > Saccharomycetes)
Genes are placed on KEGG's reference pathway by orthology. The organism may not use every step.
Class: Metabolism > Biosynthesis of other secondary metabolites

Reactions:
L-Methionine => S-Adenosyl-L-methionine. Orthophosphate + Diphosphate + S-Adenosyl-L-methionine <=> ATP + L-Methionine + H2O (R00177, EC 2.5.1.6). Catalysed by S-adenosylmethionine synthetase: TDEL0C06440 (TDEL_0C06440).
3-Dehydroshikimate => 3,5-Dehydroshikimate. 3-Dehydroshikimate + NADP+ <=> 3,5-Dehydroshikimate + NADPH + H+ (R12885, EC 1.1.1.25). Catalysed by pentafunctional AROM polypeptide: TDEL0F04140 (TDEL_0F04140).
